L-lysine biosynthesis via DAP pathway in Mycobacterium heidelbergense

Class: Amino-acid biosynthesis. Proteins placed by automatic annotation (unreviewed entries).

Sub-pathway: (S)-tetrahydrodipicolinate from L-aspartate
Step 1 of 4: aspartate kinase (EC 2.7.2.4). Genes: BST25_15295 (A0A1X0DI33)
  L-aspartate + ATP = 4-phospho-L-aspartate + ADP [RHEA:23776]
Step 2 of 4: aspartate-semialdehyde dehydrogenase (EC 1.2.1.11). Genes: asd (BST25_15290, A0A1X0DIQ4)
  L-aspartate 4-semialdehyde + phosphate + NADP(+) = 4-phospho-L-aspartate + NADPH + H(+) [RHEA:24284]
Step 3 of 4: 4-hydroxy-tetrahydrodipicolinate synthase (EC 4.3.3.7). Genes: dapA (BST25_04335, A0A1X0DTL4)
  L-aspartate 4-semialdehyde + pyruvate = (2S,4S)-4-hydroxy-2,3,4,5-tetrahydrodipicolinate + H2O + H(+) [RHEA:34171]
Step 4 of 4: 4-hydroxy-tetrahydrodipicolinate reductase (EC 1.17.1.8). Genes: dapB (BST25_04435, A0A1X0DU13)
  (S)-2,3,4,5-tetrahydrodipicolinate + NADP(+) + H2O = (2S,4S)-4-hydroxy-2,3,4,5-tetrahydrodipicolinate + NADPH + H(+) [RHEA:35331]
  (S)-2,3,4,5-tetrahydrodipicolinate + NAD(+) + H2O = (2S,4S)-4-hydroxy-2,3,4,5-tetrahydrodipicolinate + NADH + H(+) [RHEA:35323]

Sub-pathway: LL-2,6-diaminopimelate from (S)-tetrahydrodipicolinate (succinylase route)
Step 1 of 3: 2,3,4,5-tetrahydropyridine-2,6-dicarboxylate N-succinyltransferase (EC 2.3.1.117). Genes: dapD (BST25_07525, A0A1X0DRG8)
  (S)-2,3,4,5-tetrahydrodipicolinate + succinyl-CoA + H2O = (S)-2-succinylamino-6-oxoheptanedioate + CoA [RHEA:17325]

Sub-pathway: DL-2,6-diaminopimelate from LL-2,6-diaminopimelate
Step 1 of 1: diaminopimelate epimerase (EC 5.1.1.7). Genes: dapF (BST25_04210, A0A1X0DTY4)
  (2S,6S)-2,6-diaminopimelate = meso-2,6-diaminopimelate [RHEA:15393]

Sub-pathway: L-lysine from DL-2,6-diaminopimelate
Step 1 of 1: diaminopimelate decarboxylase (EC 4.1.1.20). Genes: lysA (BST25_08520, A0A1X0DQC6), lysA (BST25_08155, A0A1X0DRG0)
  meso-2,6-diaminopimelate + H(+) = L-lysine + CO2 [RHEA:15101]
